Organism: Brassica rapa
Source: PlantRegMap
Method: promoter motif matches that lie in conserved elements or pass the FunTFBS conservation filter

Targets with a functional binding site (FunTFBS) (21):
LOC103841123, LOC103850655, LOC103842862, LOC103829386, LOC103864613, LOC103865132, LOC103857378, LOC103848978, LOC103863270, LOC103867597, LOC103846950, LOC103827613, LOC103872566, LOC103837809, LOC103863802, LOC103846124, LOC103857275, LOC103866895, LOC103869201, LOC103846657, LOC103828233

Targets with a motif in a conserved element (112):
LOC103827743, LOC103828766, LOC103829958, LOC103830769, LOC103831306, LOC103831450, LOC103832139, LOC103832460, LOC103833041, LOC103834104, LOC103835757, LOC103836867, LOC103837042, LOC103837073, LOC103837636, LOC103837902, LOC103838799, LOC103839233, LOC103839956, LOC103840064, LOC103840552, LOC103841222, LOC103841906, LOC103843013, LOC103843695,
LOC103843841, LOC103843844, LOC103844025, LOC103844088, LOC103844156, LOC103845057, LOC103845725, LOC103846593, LOC103846594, LOC103846605, LOC103847472, LOC103848419, LOC103849136, LOC103849223, LOC103851220, LOC103851294, LOC103851422, LOC103851481, LOC103851882, LOC103853224, LOC103853331, LOC103854711, LOC103855571, LOC103856748, LOC103856790,
LOC103856828, LOC103857349, LOC103857638, LOC103857840, LOC103858999, LOC103859245, LOC103859397, LOC103859533, LOC103859662, LOC103859900, LOC103860334, LOC103860377, LOC103860609, LOC103860997, LOC103860999, LOC103861245, LOC103861246, LOC103861397, LOC103861927, LOC103862052, LOC103862056, LOC103862374, LOC103863167, LOC103863372, LOC103863908,
LOC103864312, LOC103864447, LOC103864723, LOC103865463, LOC103865732, LOC103866297, LOC103866491, LOC103866633, LOC103866635, LOC103867081, LOC103867091, LOC103867168, LOC103867233, LOC103867601, LOC103868205, LOC103868543, LOC103869065, LOC103869473, LOC103870078, LOC103870175, LOC103870356, LOC103870651, LOC103870653, LOC103870797, LOC103870803,
LOC103872593, LOC103872686, LOC103873092, LOC103873303, LOC103873698, LOC103873699, LOC103874362, LOC103875212, LOC103875276, TRNAN-GUU, TRNAQ-CUG, TRNAR-ACG

Regulon: LOC103875390 targets
Product: agamous-like MADS-box protein AGL3
